Organism: Escherichia coli O139:H28 str. E24377A. Proteins placed by automatic annotation (unreviewed entries).

Sub-pathway: D-glyceraldehyde 3-phosphate and glycerone phosphate from D-glucose
Step 4 of 4: fructose-bisphosphate aldolase (EC 4.1.2.13). Genes: fbaA (EcE24377A_3253, A7ZR33)
  beta-D-fructose 1,6-bisphosphate = D-glyceraldehyde 3-phosphate + dihydroxyacetone phosphate [RHEA:14729]

Sub-pathway: pyruvate from D-glyceraldehyde 3-phosphate
Step 5 of 5: pyruvate kinase (EC 2.7.1.40). Genes: pykF (EcE24377A_1892, A7ZME1), pykA (EcE24377A_2084, A7ZMX8)
  pyruvate + ATP = phosphoenolpyruvate + ADP + H(+) [RHEA:18157]

Pathway: glycolysis (carbohydrate degradation) in Escherichia coli O139:H28 str. E24377A.
